Gluconeogenesis in Allacma fusca

Class: Carbohydrate biosynthesis. Proteins placed by automatic annotation (unreviewed entries).

Member: fructose-bisphosphatase (EC 3.1.3.11). Genes: AFUS01_LOCUS40374 (A0A8J2PW52)
  beta-D-fructose 1,6-bisphosphate + H2O = beta-D-fructose 6-phosphate + phosphate [RHEA:11064]
